Histidine biosynthesis in Cloacibacillus porcorum CL-84 T

Genome GCF_001701045.1 (Synergistota); 10 of 11 orthologous groups present.

- PrsA, Phosphoribosylpyrophosphate synthetase (COG0462; EC 2.7.6.1): BED41_RS06695 (WP_066744279.1, 323 aa)
  D-ribose 5-phosphate + ATP = 5-phospho-alpha-D-ribose 1-diphosphate + AMP + H(+)
- HisG, ATP phosphoribosyltransferase (COG0040; EC 2.4.2.17): BED41_RS14805 (WP_066748073.1, 212 aa)
  1-(5-phospho-beta-D-ribosyl)-ATP + diphosphate = 5-phospho-alpha-D-ribose 1-diphosphate + ATP
- HisI2, Phosphoribosyl-ATP pyrophosphohydrolase (COG0140; EC 3.6.1.31): BED41_RS14790 (WP_066748065.1, 212 aa)
  1-(5-phospho-beta-D-ribosyl)-ATP + H2O = 1-(5-phospho-beta-D-ribosyl)-5'-AMP + diphosphate + H(+)
- HisI1, Phosphoribosyl-AMP cyclohydrolase (COG0139; EC 3.5.4.19): BED41_RS14790 (WP_066748065.1, 212 aa)
  1-(5-phospho-beta-D-ribosyl)-5'-AMP + H2O = 1-(5-phospho-beta-D-ribosyl)-5-[(5-phospho-beta-D-ribosylamino)methylideneamino]imidazole-4-carboxamide
- HisA, Phosphoribosylformimino-5-aminoimidazole carboxamide ribonucleotide (ProFAR) isomerase (COG0106; EC 5.3.1.16): BED41_RS14795 (WP_066748067.1, 236 aa)
  1-(5-phospho-beta-D-ribosyl)-5-[(5-phospho-beta-D-ribosylamino)methylideneamino]imidazole-4-carboxamide = 5-[(5-phospho-1-deoxy-D-ribulos-1-ylimino)methylamino]-1-(5-phospho-beta-D-ribosyl)imidazole-4-carboxamide
- HisF, Imidazole glycerol-phosphate, synthase subunit (COG0107; EC 4.3.2.10): BED41_RS14780 (WP_066748060.1, 277 aa)
  5-[(5-phospho-1-deoxy-D-ribulos-1-ylimino)methylamino]-1-(5-phospho-beta-D-ribosyl)imidazole-4-carboxamide + L-glutamine = D-erythro-1-(imidazol-4-yl)glycerol 3-phosphate + 5-amino-1-(5-phospho-beta-D-ribosyl)imidazole-4-carboxamide + L-glutamate + H(+)
- HisH, Imidazole glycerol-phosphate synthase, glutamine amidotransferase subunit (COG0118; EC 4.3.2.10): BED41_RS14785 (WP_066748062.1, 205 aa)
  5-[(5-phospho-1-deoxy-D-ribulos-1-ylimino)methylamino]-1-(5-phospho-beta-D-ribosyl)imidazole-4-carboxamide + L-glutamine = D-erythro-1-(imidazol-4-yl)glycerol 3-phosphate + 5-amino-1-(5-phospho-beta-D-ribosyl)imidazole-4-carboxamide + L-glutamate + H(+)
- HisB2, Imidazole glycerol-phosphate dehydratase (COG0131; EC 4.2.1.19): BED41_RS14800 (WP_084002582.1, 189 aa)
  D-erythro-1-(imidazol-4-yl)glycerol 3-phosphate = 3-(imidazol-4-yl)-2-oxopropyl phosphate + H2O
- HisB1/GmhB, Histidinol phosphatase, HAD superfamily (COG0241; EC 3.1.3.15): BED41_RS16220 (WP_084002456.1, 371 aa)
  L-histidinol phosphate + H2O = L-histidinol + phosphate
- HisD, Histidinol dehydrogenase (COG0141; EC 1.1.1.23): BED41_RS01700 (WP_066742275.1, 422 aa)
  L-histidinol + 2 NAD(+) + H2O = L-histidine + 2 NADH + 3 H(+)
Not found in this genome: HIS2 (COG1387)
